Pathway: Citrate cycle (TCA cycle) - Mycobacterium heckeshornense
KEGG pathway mhek00020
Organism: Mycobacterium heckeshornense (Prokaryotes > Bacteria > Actinomycetota > Mycobacterium)
Derived from the reference map by orthology, which does not show that the pathway is active here.
Class: Metabolism > Carbohydrate metabolism

Citrate cycle, first carbon oxidation, oxaloacetate => 2-oxoglutarate (module M00010, complete in this genome)
1) Oxaloacetate + Acetyl-CoA <=> Citrate. Citrate + CoA <=> Acetyl-CoA + H2O + Oxaloacetate (R00351, EC 2.3.3.1, 2.3.3.5). Catalysed by citrate synthase: citA (JMUB5695_01104), gltA2_1 (JMUB5695_01106), gltA2_2 (JMUB5695_01382).
2) Citrate <=> Isocitrate. Citrate <=> cis-Aconitate + H2O (R01325, EC 4.2.1.3). Catalysed by aconitate hydratase: acn (JMUB5695_02790), JMUB5695_02867. Then: Isocitrate <=> cis-Aconitate + H2O (R01900, EC 4.2.1.3). Catalysed by aconitate hydratase: acn, JMUB5695_02867. Alternatively: Citrate <=> Isocitrate (R01324, EC 4.2.1.3). Catalysed by aconitate hydratase: acn, JMUB5695_02867.
3) Isocitrate => 2-Oxoglutarate. Isocitrate + NADP+ <=> Oxalosuccinate + NADPH + H+ (R01899, EC 1.1.1.42). Catalysed by isocitrate dehydrogenase: icd (JMUB5695_03748). Then: Oxalosuccinate <=> 2-Oxoglutarate + CO2 (R00268, EC 1.1.1.42). Catalysed by isocitrate dehydrogenase: icd. Alternatively: Isocitrate + NADP+ <=> 2-Oxoglutarate + CO2 + NADPH + H+ (R00267, EC 1.1.1.42). Catalysed by isocitrate dehydrogenase: icd.

Pyruvate oxidation, pyruvate => acetyl-CoA (module M00307, complete in this genome)
1) Pyruvate + Thiamin diphosphate => 2-(alpha-Hydroxyethyl)thiamine diphosphate. Pyruvate + Thiamin diphosphate <=> 2-(alpha-Hydroxyethyl)thiamine diphosphate + CO2 (R00014, EC 1.2.4.1). Catalysed by pyruvate dehydrogenase E1 component subunit alpha: JMUB5695_01557; pyruvate dehydrogenase E1 component subunit beta: bkdB_1 (JMUB5695_01556); pyruvate dehydrogenase E1 component: aceE (JMUB5695_02086).
2) 2-(alpha-Hydroxyethyl)thiamine diphosphate + Enzyme N6-(lipoyl)lysine <=> [Dihydrolipoyllysine-residue acetyltransferase] S-acetyldihydrolipoyllysine + Thiamin diphosphate (R03270, EC 1.2.4.1). Catalysed by pyruvate dehydrogenase E1 component subunit alpha: JMUB5695_01557; pyruvate dehydrogenase E1 component subunit beta: bkdB_1; pyruvate dehydrogenase E1 component: aceE.
3) [Dihydrolipoyllysine-residue acetyltransferase] S-acetyldihydrolipoyllysine <=> Acetyl-CoA + Enzyme N6-(dihydrolipoyl)lysine. Acetyl-CoA + Enzyme N6-(dihydrolipoyl)lysine <=> CoA + [Dihydrolipoyllysine-residue acetyltransferase] S-acetyldihydrolipoyllysine (R02569, EC 2.3.1.12). Catalysed by pyruvate dehydrogenase E2 component (dihydrolipoyllysine-residue acetyltransferase): JMUB5695_01555, JMUB5695_02134.
Alternative to steps 1-3: Pyruvate => Acetyl-CoA. Pyruvate + CoA + NAD+ <=> Acetyl-CoA + CO2 + NADH + H+ (R00209, EC 1.2.1.104). Catalysed by pyruvate dehydrogenase E1 component subunit alpha: JMUB5695_01557; pyruvate dehydrogenase E1 component subunit beta: bkdB_1; pyruvate dehydrogenase E1 component: aceE; dihydrolipoyl dehydrogenase: lpdC (JMUB5695_04202); pyruvate dehydrogenase E2 component (dihydrolipoyllysine-residue acetyltransferase): JMUB5695_01555, JMUB5695_02134. Alternatively: 2 Reduced ferredoxin + Acetyl-CoA + CO2 + 2 H+ <=> 2 Oxidized ferredoxin + Pyruvate + CoA (R01196, EC 1.2.7.11). Catalysed by 2-oxoglutarate/2-oxoacid ferredoxin oxidoreductase subunit alpha: JMUB5695_01907; 2-oxoglutarate/2-oxoacid ferredoxin oxidoreductase subunit beta: korB (JMUB5695_01908).
4) Enzyme N6-(dihydrolipoyl)lysine <=> Enzyme N6-(lipoyl)lysine. Enzyme N6-(dihydrolipoyl)lysine + NAD+ <=> Enzyme N6-(lipoyl)lysine + NADH + H+ (R07618, EC 1.8.1.4). Catalysed by dihydrolipoyl dehydrogenase: lpdC.

Citrate cycle (TCA cycle, Krebs cycle) (module M00009, partly present)
1) Acetyl-CoA + Oxaloacetate <=> Citrate. Reaction R00351 (citA, gltA2_1, gltA2_2), as in step 1 of module M00010.
2) Citrate <=> Isocitrate. Reaction R01325 (acn, JMUB5695_02867), as in step 2 of module M00010. Then: Reaction R01900 (acn, JMUB5695_02867), as in step 2 of module M00010. Alternatively: Reaction R01324 (acn, JMUB5695_02867), as in step 2 of module M00010.
3) Isocitrate => 2-Oxoglutarate. Reaction R01899 (icd), as in step 3 of module M00010. Then: Reaction R00268 (icd), as in step 3 of module M00010. Alternatively: Reaction R00267 (icd), as in step 3 of module M00010.
4) 2-Oxoglutarate + Enzyme N6-(lipoyl)lysine => [Dihydrolipoyllysine-residue succinyltransferase] S-succinyldihydrolipoyllysine. 2-Oxoglutarate + Thiamin diphosphate <=> 3-Carboxy-1-hydroxypropyl-ThPP + CO2 (R00621, EC 1.2.4.2). Catalysed by multifunctional 2-oxoglutarate metabolism enzyme: kgd (JMUB5695_01618). Then: 3-Carboxy-1-hydroxypropyl-ThPP + Enzyme N6-(lipoyl)lysine <=> [Dihydrolipoyllysine-residue succinyltransferase] S-succinyldihydrolipoyllysine + Thiamin diphosphate (R03316, EC 1.2.4.2). Catalysed by multifunctional 2-oxoglutarate metabolism enzyme: kgd. Alternatively: 2-Oxoglutarate + Enzyme N6-(lipoyl)lysine <=> [Dihydrolipoyllysine-residue succinyltransferase] S-succinyldihydrolipoyllysine + CO2 (R01700, EC 1.2.4.2). Catalysed by multifunctional 2-oxoglutarate metabolism enzyme: kgd.
5) [Dihydrolipoyllysine-residue succinyltransferase] S-succinyldihydrolipoyllysine <=> Succinyl-CoA + Enzyme N6-(dihydrolipoyl)lysine. Succinyl-CoA + Enzyme N6-(dihydrolipoyl)lysine <=> CoA + [Dihydrolipoyllysine-residue succinyltransferase] S-succinyldihydrolipoyllysine (R02570, EC 2.3.1.61). Catalysed by multifunctional 2-oxoglutarate metabolism enzyme: kgd.
6) Enzyme N6-(dihydrolipoyl)lysine <=> Enzyme N6-(lipoyl)lysine. Reaction R07618 (lpdC), as in step 4 of module M00307.
Alternative to steps 4-5: 2-Oxoglutarate <=> Succinyl-CoA. 2 Reduced ferredoxin + Succinyl-CoA + CO2 + 2 H+ <=> 2 Oxidized ferredoxin + 2-Oxoglutarate + CoA (R01197, EC 1.2.7.11, 1.2.7.3). Catalysed by 2-oxoglutarate/2-oxoacid ferredoxin oxidoreductase subunit alpha: JMUB5695_01907; 2-oxoglutarate/2-oxoacid ferredoxin oxidoreductase subunit beta: korB.
7) Succinyl-CoA <=> Succinate. ATP + Succinate + CoA <=> ADP + Orthophosphate + Succinyl-CoA (R00405, EC 6.2.1.5). Catalysed by succinyl-CoA synthetase alpha subunit: sucD (JMUB5695_01185); succinyl-CoA synthetase beta subunit: sucC (JMUB5695_01184).
8) Succinate <=> Fumarate. Quinone + Succinate <=> Hydroquinone + Fumarate (R02164, EC 1.3.5.1). Catalysed by succinate dehydrogenase flavoprotein subunit: JMUB5695_04460; succinate dehydrogenase iron-sulfur subunit: JMUB5695_04461.
9) Fumarate <=> (S)-Malate. (S)-Malate <=> Fumarate + H2O (R01082, EC 4.2.1.2). Catalysed by fumarate hydratase, class II: fumC (JMUB5695_01337).
10) (S)-Malate => Oxaloacetate. (S)-Malate + NAD+ <=> Oxaloacetate + NADH + H+ (R00342, EC 1.1.1.37). Catalysed by malate dehydrogenase: mdh (JMUB5695_01614). Alternatively: (S)-Malate + Quinone <=> Oxaloacetate + Hydroquinone (R00361, EC 1.1.5.4). Catalysed by malate dehydrogenase (quinone): mqo (JMUB5695_03242).

Further reactions
Oxaloacetate => Phosphoenolpyruvate. GTP + Oxaloacetate <=> GDP + Phosphoenolpyruvate + CO2 (R00431, EC 4.1.1.32). Catalysed by phosphoenolpyruvate carboxykinase (GTP): pckG (JMUB5695_04519).
Oxaloacetate => Phosphoenolpyruvate. ITP + Oxaloacetate <=> IDP + Phosphoenolpyruvate + CO2 (R00726, EC 4.1.1.32). Catalysed by phosphoenolpyruvate carboxykinase (GTP): pckG.

Modules complete in this genome
Citrate cycle, first carbon oxidation, oxaloacetate => 2-oxoglutarate (M00010)
Gluconeogenesis, oxaloacetate => fructose-6P (M00003)
Pyruvate oxidation, pyruvate => acetyl-CoA (M00307)
